Organism: Zea mays Il14H
Source: MaizeGDB_E2P2_Il14H E2P2 pathway table (computationally predicted pathway/genome database)

Steps:
1. D-serine => 2-aminoprop-2-enoate + H2O
   no enzyme is linked to this step in the database
2. 2-aminoprop-2-enoate => 2-iminopropanoate (spontaneous)
3. 2-iminopropanoate + H2O => pyruvate + ammonium (EC 3.5.99.10; spontaneous)
   enzyme: 2-iminobutanoate/2-iminopropanoate deaminase, encoded by Zm00028ab331370

Genes (1): Zm00028ab331370

This is the pathway D-serine degradation

Identifier: PWY0-1535
Pathway class: D-Amino Acid Degradation
Linked pathways: D-serine -> serine racemization
Evidence in the reference record: experimental
